Solute transport > channels
Pisum sativum, MapMan bin assignment (PLAZA 5.0)

Identifier: 24.3
Parent bin: Solute transport
Child terms with annotated genes: Solute transport > channels > MIP family (43); Solute transport > channels > anion channel (SLAC) (6); Solute transport > channels > anion channel (QUAC/ALMT) (15); Solute transport > channels > copper cation channel (COPT) (7); Solute transport > channels > magnesium cation transporter (MMgT) (2); Solute transport > channels > calcium-dependent anion channel (Ca-ClC) (1); Solute transport > channels > MCU calcium uniporter complex (8); Solute transport > channels > fluoride anion export channel (FEX) (2); Solute transport > channels > mechanosensitive ion channel (Piezo) (2); Solute transport > channels > VIC superfamily (38); Solute transport > channels > CorA family (15); Solute transport > channels > AMT family (9); Solute transport > channels > mechanosensitive ion channel (MSL) (10); Solute transport > channels > mechanosensitive cation channel (MCA) (2); Solute transport > channels > calcium-permeable channel (OSCA) (15); Solute transport > channels > chloride anion channel (VCCN) (1); Solute transport > channels > ligand-gated cation channel (GLR) (14)

Solute transport > channels > MIP family (43):
- Psat0s2987g0040
- Psat0s3550g0040
- Psat1g005320
- Psat1g096840
- Psat1g118120
- Psat1g141880
- Psat1g156680
- Psat1g193240
- Psat1g195040
- Psat1g195800
- Psat2g034560
- Psat2g072000
- Psat2g177040
- Psat2g182480
- Psat3g040640
- Psat3g045080
- Psat3g082760
- Psat3g082800
- Psat3g091120
- Psat3g184440
- Psat3g197560
- Psat4g198360
- Psat5g128840
- Psat5g226560
- Psat5g230920
- Psat5g279360
- Psat6g037720
- Psat6g054400
- Psat6g056440
- Psat6g183960
- Psat6g190520
- Psat6g190560
- Psat6g236600
- Psat7g067360
- Psat7g067400
- Psat7g067480
- Psat7g126440
- Psat7g157600
- Psat7g178080
- Psat7g203280
- Psat7g219600
- Psat7g228600
- Psat7g259640

Solute transport > channels > anion channel (SLAC) (6):
Psat0s2061g0080, Psat0s645g0120, Psat4g005800, Psat4g027160, Psat5g014040, Psat7g203400

Solute transport > channels > anion channel (QUAC/ALMT) (15):
- Psat6g053720
- Psat7g012760
- Psat6g135520
- Psat1g040040
- Psat4g079160
- Psat6g053840
- Psat5g260640
- Psat6g229320
- Psat0s456g0040
- Psat0s2190g0160
- Psat3g064560
- Psat3g029440
- Psat7g205640
- Psat2g173480
- Psat0s2189g0120

Solute transport > channels > copper cation channel (COPT) (7):
Psat3g134920 Psat3g134960 Psat5g033920 Psat6g023040 Psat7g211560 Psat7g213120 Psat7g241040

Solute transport > channels > magnesium cation transporter (MMgT) (2):
Psat0s2933g0080 Psat6g073040

Solute transport > channels > calcium-dependent anion channel (Ca-ClC) (1):
Psat4g194600

Solute transport > channels > MCU calcium uniporter complex (8):
Psat0s968g0040, Psat2g048840, Psat2g162400, Psat4g034360, Psat4g091040, Psat5g031560, Psat5g146200, Psat6g028080

Solute transport > channels > fluoride anion export channel (FEX) (2):
Psat5g229600, Psat5g133440

Solute transport > channels > mechanosensitive ion channel (Piezo) (2):
Psat3g009520, Psat6g169840

Solute transport > channels > VIC superfamily (38):
Psat0s2056g0040 Psat0s2403g0240 Psat0s3343g0080 Psat0s3419g0040 Psat0s3462g0080 Psat0s397g0040 Psat1g025040 Psat1g025240 Psat1g123040 Psat1g190480 Psat1g221320 Psat1g221960 Psat1g222280 Psat2g007800 Psat2g016120 Psat2g046200 Psat3g000200 Psat3g002720 Psat3g006200 Psat3g017000 Psat3g198400 Psat4g002480 Psat4g142960 Psat4g160640 Psat5g025160
Psat5g025720 Psat5g077720 Psat5g083400 Psat5g247160 Psat5g272320 Psat5g280480 Psat5g307800 Psat6g030040 Psat6g039400 Psat6g071760 Psat6g113560 Psat7g091400 Psat7g262920

Solute transport > channels > CorA family (15):
Psat7g062520, Psat2g130680, Psat1g170120, Psat7g043080, Psat3g021840, Psat1g212920, Psat6g139360, Psat5g308400, Psat6g214600, Psat5g253880, Psat6g214520, Psat3g060080, Psat2g016080, Psat4g227280, Psat6g102840

Solute transport > channels > AMT family (9):
Psat0s3817g0120, Psat3g052320, Psat3g125560, Psat0s3671g0040, Psat5g158680, Psat6g098680, Psat0s1495g0040, Psat1g024160, Psat7g042560

Solute transport > channels > mechanosensitive ion channel (MSL) (10):
Psat0s1070g0120, Psat0s2363g0040, Psat0s2363g0160, Psat1g132880, Psat2g083800, Psat4g110080, Psat4g156520, Psat5g046960, Psat5g048240, Psat6g232920

Solute transport > channels > mechanosensitive cation channel (MCA) (2):
Psat4g102160, Psat2g152920

Solute transport > channels > calcium-permeable channel (OSCA) (15):
Psat0s1444g0120 Psat1g070400 Psat1g092480 Psat1g191440 Psat2g024000 Psat2g126560 Psat2g139600 Psat3g063560 Psat3g199400 Psat4g005520 Psat4g102480 Psat5g048400 Psat5g048440 Psat6g018600 Psat7g135720

Solute transport > channels > chloride anion channel (VCCN) (1):
- Psat4g154400

Solute transport > channels > ligand-gated cation channel (GLR) (14):
- Psat0s3037g0040
- Psat1g200680
- Psat1g200720
- Psat2g094520
- Psat2g148560
- Psat3g176280
- Psat4g011800
- Psat4g104680
- Psat5g010560
- Psat5g033720
- Psat5g137880
- Psat5g264120
- Psat5g264200
- Psat7g118200
